biotin biosynthesis from 8-amino-7-oxononanoate I

Organism: Mimulus guttatus
Source: MguttatusCyc enzyme list, placed on PMN pathways by enzyme name (computationally predicted pathway/genome database)

Identifier: PWY0-1507
Synonyms: biotin biosynthesis from 7-keto-8-aminopelargonate
Pathway class: Biotin Biosynthesis
Linked pathways: (8S)-8-amino-7-oxononanoate -> 8-amino-7-oxononanoate biosynthesis I; (8S)-8-amino-7-oxononanoate -> 8-amino-7-oxononanoate biosynthesis I
Evidence in the reference record: experimental

Summary (from the reference record of this pathway):
General information: biotin is a water soluble, heterocyclic cofactor for a small number of enzymes that facilitate the transfer of CO2 during carboxylation, decarboxylation and transcarboxylation reactions involved in fatty acid and carbohydrate metabolism [PMID 11706201, 15012185]. The biotin-requiring enzymes identified so far (including acetyl-CoA carboxylase, CPLX-6021, propionyl-CoA carboxylase, and pyruvate carboxylase) play essential roles in cell metabolism [PMID 8676868]. Biotin may also have functions in metabolism other than its mere catalytic role as an enzyme cofactor. It has been shown that biotin also carries out non-catalytic functions in the expression of methylcrotonyl-CoA carboxylase in Arabidopsis biotin-auxotroph mutants, by modulating and regulating gene expression [PMID 12644697]. Biotin biosynthesis is found in plants, bacteria (see BIOTIN-SYNTHESIS-PWY) and certain fungi. Although animals and most fungi cannot synthesize their own biotin, a daily intake is required for normal growth and development [PMID 11322938]. The biotin biosynthetic pathway has been explored in detail in bacteria (BIOTIN-SYNTHESIS-PWY). The ongoing success in sequencing whole genomes from other organisms has provided evidence that the general steps in bacterial biotin synthesis are conserved in plants [PMID 11322938]. About this pathway: The biotin pathway has been investigated using biotin-auxotroph mutants of bacteria and Arabidopsis thaliana. In Arabidopsis it could be shown that two enzymes correspond to certain mutations bio1 which has been shown to encode the biotin biosynthetic enzyme 7, 8-diaminopelargonic acid aminotransferase [PMID 8676868] and bio2 which encodes for the biotin synthase [PMID 8680961]. Biotin synthase is regarded as a key enzyme of the pathway. Despite of extensive studies the catalytic mechanism of this last step remains enigmatic and all the components involved in the reaction are not known yet. The reaction involves the insertion of a sulfur atom between the C 6 and C 9 of the imidazolidone ring of dethiobiotin and requires S-adenosyl-methionine (AdoMet) and a physiological reduction system to assemble the thiophene ring of biotin [PMID 0009501126]. During the reaction a radical species is generated by the reductive cleavage of AdoMet to introduce sulfur into dethiobiotin [PMID 11322938, 12714594]. The source of the sulfur in plants is not yet established but it has been proposed that biotin synthase itself may act as immediate sulfur donor hence proposing that biotin synthase is a reactant as well as a catalyst [PMID 9920791]. However, the biotin synthase activity could be clearly demonstrated in Arabidopsis utilizing the synthase and accessory proteins from E. coli [PMID 11706201]. It has been shown that mitochondrial components are necessary for the function of the enzyme, acting similar to the flavodoxin reduction system found in E. coli. The mitochondrial components identified were adrenodoxin, adrenodoxin reductase and cystein desulfurase (Nfs1) which proved to be essential for the plant biotin synthase reaction and accommodates the cellular location of the enzyme [PMID 12714594]. While the plant pathway is very similar to the bacterial one, a stable intermediate (9-mercaptodethiobiotin) was identified from cell cultures of lavender which differs from the pathway found in bacterial cells [PMID 8223585]. This compound is involved in the last step in biotin biosynthesis. The reaction, catalyzed by biotin synthase, is very complex and not yet fully understood. Furthermore, biotin synthase is the only enzyme of the pathway which has been investigated in plants on the molecular level [PMID 8680961, 9428635, 11706201, 12714594]. The enzyme catalyzing the first committed step of the biotin biosynthesis, i.e. 8-amino-7-oxononanoate synthase (AtbioF) is localised in the cytosol and not in the mitochondrium as is the last enzyme of the pathway biotin synthase. That strongly indicates that this pathway is compartimentalized which is also in contrast to the bacterial variant [PMID 16299174]. This complex spatial organization of biotin metabolism is comparable to the tetrahydrofolate biosynthesis (tetrahydrofolate biosynthesis II), another vitamin synthesized only by plants and microorganisms.

Steps:
1. S-adenosyl-L-methionine + (8S)-8-amino-7-oxononanoate <=> S-adenosyl-4-methylsulfanyl-2-oxobutanoate + (7R,8S)-diaminononanoate (EC 2.6.1.62; DAPASYN-RXN)
   enzyme: 7,8-diaminopelargonic acid synthase, encoded by Migut.J01457
2. (7R,8S)-diaminononanoate + CO2 + ATP => dethiobiotin + phosphate + ADP + 3 H+ (EC 6.3.3.3; DETHIOBIOTIN-SYN-RXN)
   enzyme: dethiobiotin synthetase, encoded by Migut.J01457
3. 2 S-adenosyl-L-methionine + a sulfurated [sulfur carrier] + dethiobiotin + 2 reduced [2Fe-2S] ferredoxin => an unsulfurated [sulfur carrier] + biotin + 2 5'-deoxyadenosine + 2 L-methionine + 2 oxidized [2Fe-2S] ferredoxin (EC 2.8.1.6; 2.8.1.6-RXN)
   enzyme: biotin synthase, encoded by Migut.D01920, Migut.B01759, Migut.H00312, Migut.N03069

Genes (5): Migut.J01457, Migut.D01920, Migut.B01759, Migut.H00312, Migut.N03069
